One carbon pool by folate in unclassified Clostridiales Family XIII. Incertae Sedis (metagenomic species pangenome msp_0737)
Subsystem of Gut microbiome atlas model msp_0737, a genome-scale metabolic model of unclassified Clostridiales Family XIII. Incertae Sedis (metagenomic species pangenome msp_0737). It holds 8 reactions.
The model file names no subsystems; reactions are grouped by the subsystem or pathway that their identifiers have in BiGG, VMH, KEGG or MetaCyc, so a group may be only a fragment of its pathway.

- NADPH + H+ + 5-10-Methylenetetrahydrofolate => NADP + 5-Methyltetrahydrofolate in the cytosol. 5-methyltetrahydrofolate:NADP+ oxidoreductase (EC 1.5.1.20, 1.7.99.5), no gene assigned.
- 2 H+ + 5-Formiminotetrahydrofolate => NH3 + 5-10-Methenyltetrahydrofolate in the cytosol. 5-Formiminotetrahydrofolate ammonia-lyase (cyclizing) (EC 4.3.1.4), no gene assigned.
- H2O + 5-10-Methenyltetrahydrofolate + GAR => 2 H+ + Tetrahydrofolate + N-Formyl-GAR in the cytosol. rxn03005 (EC 2.1.2.2), no gene assigned.
- ATP + Formate + Tetrahydrofolate => ADP + Phosphate + 10-Formyltetrahydrofolate in the cytosol. Formate:tetrahydrofolate ligase (ADP-forming) (EC 3.5.4.9, 6.3.4.3), no gene assigned.
- 10-Formyltetrahydrofolate + L-Methionyl-tRNA => H+ + Tetrahydrofolate + N-Formylmethionyl-tRNA in the cytosol. 10-Formyltetrahydrofolate:L-methionyl-tRNA N-formyltransferase (EC 2.1.2.9), no gene assigned.
- 2 NAD + Tetrahydrofolate <=> 2 NADH + 2 H+ + Folate in the cytosol. 5,6,7,8-Tetrahydrofolate:NAD+ oxidoreductase (EC 1.5.1.3), no gene assigned.
- L-Glutamate + 5-Formyltetrahydrofolate => H+ + Tetrahydrofolate + N-Formyl-L-glutamate in the cytosol. 5-Formyltetrahydrofolate:L-glutamate N-formiminotransferase (EC 2.1.2.5), no gene assigned.
- NADH + H+ + 5-10-Methylenetetrahydrofolate => NAD + 5-Methyltetrahydrofolate in the cytosol. 5-methyltetrahydrofolate:NAD+ oxidoreductase (EC 1.5.1.20), no gene assigned.